Regulon: Oropetium_20150105_24003 targets
Species: Oropetium thomaeum
Database: PlantRegMap
Method: promoter scan with the factor's binding motif, no further support

Genes with the motif in their promoter (314):
Oropetium_20150105_00072, Oropetium_20150105_00204, Oropetium_20150105_00291, Oropetium_20150105_00307, Oropetium_20150105_00364, Oropetium_20150105_00365, Oropetium_20150105_00772, Oropetium_20150105_00931, Oropetium_20150105_01048, Oropetium_20150105_01170, Oropetium_20150105_01335, Oropetium_20150105_01407, Oropetium_20150105_01538, Oropetium_20150105_01654, Oropetium_20150105_01719, Oropetium_20150105_01780, Oropetium_20150105_01933, Oropetium_20150105_01963, Oropetium_20150105_02018, Oropetium_20150105_02020, Oropetium_20150105_02311, Oropetium_20150105_02353, Oropetium_20150105_02366, Oropetium_20150105_02392, Oropetium_20150105_02437,
Oropetium_20150105_02545, Oropetium_20150105_02645, Oropetium_20150105_02703, Oropetium_20150105_02925, Oropetium_20150105_02992, Oropetium_20150105_03124, Oropetium_20150105_03131, Oropetium_20150105_03150, Oropetium_20150105_03267, Oropetium_20150105_03304, Oropetium_20150105_03333, Oropetium_20150105_03397, Oropetium_20150105_03623, Oropetium_20150105_03624, Oropetium_20150105_03634, Oropetium_20150105_03724, Oropetium_20150105_03864, Oropetium_20150105_03941, Oropetium_20150105_03954, Oropetium_20150105_04574, Oropetium_20150105_04799, Oropetium_20150105_04810, Oropetium_20150105_05042, Oropetium_20150105_05132, Oropetium_20150105_05238,
Oropetium_20150105_05267, Oropetium_20150105_05297, Oropetium_20150105_05411, Oropetium_20150105_05525, Oropetium_20150105_05550, Oropetium_20150105_05686, Oropetium_20150105_05833, Oropetium_20150105_05834, Oropetium_20150105_05895, Oropetium_20150105_05897, Oropetium_20150105_05940, Oropetium_20150105_06119, Oropetium_20150105_06235, Oropetium_20150105_06240, Oropetium_20150105_06244, Oropetium_20150105_06322, Oropetium_20150105_06337, Oropetium_20150105_06380, Oropetium_20150105_06386, Oropetium_20150105_06538, Oropetium_20150105_06802, Oropetium_20150105_06937, Oropetium_20150105_06944, Oropetium_20150105_06968, Oropetium_20150105_06972,
Oropetium_20150105_07119, Oropetium_20150105_07144, Oropetium_20150105_07260, Oropetium_20150105_07355, Oropetium_20150105_07366, Oropetium_20150105_07470, Oropetium_20150105_08113, Oropetium_20150105_08121, Oropetium_20150105_08136, Oropetium_20150105_08315, Oropetium_20150105_08327, Oropetium_20150105_08343, Oropetium_20150105_08355, Oropetium_20150105_08512, Oropetium_20150105_08629, Oropetium_20150105_08668, Oropetium_20150105_08690, Oropetium_20150105_08692, Oropetium_20150105_08713, Oropetium_20150105_08862, Oropetium_20150105_09208, Oropetium_20150105_09262, Oropetium_20150105_09272, Oropetium_20150105_09284, Oropetium_20150105_09589,
Oropetium_20150105_09592, Oropetium_20150105_09667, Oropetium_20150105_09684, Oropetium_20150105_09715, Oropetium_20150105_09738, Oropetium_20150105_09752, Oropetium_20150105_09823, Oropetium_20150105_09926, Oropetium_20150105_09966, Oropetium_20150105_10052, Oropetium_20150105_10184, Oropetium_20150105_10664, Oropetium_20150105_10748, Oropetium_20150105_10758, Oropetium_20150105_10813, Oropetium_20150105_10836, Oropetium_20150105_10872, Oropetium_20150105_10892, Oropetium_20150105_11035, Oropetium_20150105_11040, Oropetium_20150105_11092, Oropetium_20150105_11122, Oropetium_20150105_11132, Oropetium_20150105_11184, Oropetium_20150105_11375,
Oropetium_20150105_11460, Oropetium_20150105_11609, Oropetium_20150105_11762, Oropetium_20150105_11842, Oropetium_20150105_11975, Oropetium_20150105_12149, Oropetium_20150105_12201, Oropetium_20150105_12580, Oropetium_20150105_12624, Oropetium_20150105_12648, Oropetium_20150105_12797, Oropetium_20150105_13047, Oropetium_20150105_13204, Oropetium_20150105_13232, Oropetium_20150105_13278, Oropetium_20150105_13321, Oropetium_20150105_13339, Oropetium_20150105_13344, Oropetium_20150105_13412, Oropetium_20150105_13691, Oropetium_20150105_13955, Oropetium_20150105_14130, Oropetium_20150105_14337, Oropetium_20150105_14338, Oropetium_20150105_14453,
Oropetium_20150105_14571, Oropetium_20150105_14615, Oropetium_20150105_14735, Oropetium_20150105_14868, Oropetium_20150105_14873, Oropetium_20150105_14940, Oropetium_20150105_15009, Oropetium_20150105_15088, Oropetium_20150105_15115, Oropetium_20150105_15235, Oropetium_20150105_15244, Oropetium_20150105_15310, Oropetium_20150105_15391, Oropetium_20150105_15420, Oropetium_20150105_15458, Oropetium_20150105_15545, Oropetium_20150105_15547, Oropetium_20150105_15582, Oropetium_20150105_15790, Oropetium_20150105_15800, Oropetium_20150105_15868, Oropetium_20150105_15954, Oropetium_20150105_16070, Oropetium_20150105_16099, Oropetium_20150105_16294,
Oropetium_20150105_16481, Oropetium_20150105_16482, Oropetium_20150105_16566, Oropetium_20150105_16680, Oropetium_20150105_16826, Oropetium_20150105_16994, Oropetium_20150105_17122, Oropetium_20150105_17135, Oropetium_20150105_17196, Oropetium_20150105_17646, Oropetium_20150105_17796, Oropetium_20150105_17870, Oropetium_20150105_18036, Oropetium_20150105_18167, Oropetium_20150105_18205, Oropetium_20150105_18480, Oropetium_20150105_18490, Oropetium_20150105_18556, Oropetium_20150105_18803, Oropetium_20150105_18814, Oropetium_20150105_18834, Oropetium_20150105_18857, Oropetium_20150105_18902, Oropetium_20150105_18984, Oropetium_20150105_19071,
Oropetium_20150105_19165, Oropetium_20150105_19455, Oropetium_20150105_19464, Oropetium_20150105_19589, Oropetium_20150105_19593, Oropetium_20150105_19674, Oropetium_20150105_19812, Oropetium_20150105_19863, Oropetium_20150105_19952, Oropetium_20150105_20012, Oropetium_20150105_20107, Oropetium_20150105_20156, Oropetium_20150105_20322, Oropetium_20150105_20350, Oropetium_20150105_20384, Oropetium_20150105_20402, Oropetium_20150105_20446, Oropetium_20150105_20487, Oropetium_20150105_20526, Oropetium_20150105_20549, Oropetium_20150105_20641, Oropetium_20150105_20756, Oropetium_20150105_20803, Oropetium_20150105_20900, Oropetium_20150105_20907,
Oropetium_20150105_20915, Oropetium_20150105_20920, Oropetium_20150105_20938, Oropetium_20150105_20958, Oropetium_20150105_20972, Oropetium_20150105_21159, Oropetium_20150105_21224, Oropetium_20150105_21253, Oropetium_20150105_21310, Oropetium_20150105_21415, Oropetium_20150105_21517, Oropetium_20150105_21810, Oropetium_20150105_21931, Oropetium_20150105_22125, Oropetium_20150105_22126, Oropetium_20150105_22141, Oropetium_20150105_22239, Oropetium_20150105_22242, Oropetium_20150105_22283, Oropetium_20150105_22419, Oropetium_20150105_22448, Oropetium_20150105_22458, Oropetium_20150105_22490, Oropetium_20150105_22677, Oropetium_20150105_22702,
Oropetium_20150105_22762, Oropetium_20150105_23193, Oropetium_20150105_23439, Oropetium_20150105_23455, Oropetium_20150105_23501, Oropetium_20150105_23573, Oropetium_20150105_23607, Oropetium_20150105_23634, Oropetium_20150105_23685, Oropetium_20150105_23692, Oropetium_20150105_23826, Oropetium_20150105_23848, Oropetium_20150105_23909, Oropetium_20150105_23922, Oropetium_20150105_24005, Oropetium_20150105_24300, Oropetium_20150105_24434, Oropetium_20150105_24507, Oropetium_20150105_24525, Oropetium_20150105_24534, Oropetium_20150105_24783, Oropetium_20150105_24814, Oropetium_20150105_24927, Oropetium_20150105_24935, Oropetium_20150105_25005,
Oropetium_20150105_25038, Oropetium_20150105_25071, Oropetium_20150105_25170, Oropetium_20150105_25184, Oropetium_20150105_25187, Oropetium_20150105_25204, Oropetium_20150105_25347, Oropetium_20150105_25370, Oropetium_20150105_25391, Oropetium_20150105_25497, Oropetium_20150105_25525, Oropetium_20150105_25531, Oropetium_20150105_25569, Oropetium_20150105_25643, Oropetium_20150105_25660, Oropetium_20150105_25805, Oropetium_20150105_25814, Oropetium_20150105_25861, Oropetium_20150105_25977, Oropetium_20150105_26107, Oropetium_20150105_26339, Oropetium_20150105_26420, Oropetium_20150105_26611, Oropetium_20150105_26838, Oropetium_20150105_26840,
Oropetium_20150105_27006, Oropetium_20150105_27080, Oropetium_20150105_27128, Oropetium_20150105_27256, Oropetium_20150105_27460, Oropetium_20150105_27645, Oropetium_20150105_27651, Oropetium_20150105_27681, Oropetium_20150105_27682, Oropetium_20150105_27698, Oropetium_20150105_27888, Oropetium_20150105_27941, Oropetium_20150105_27954, Oropetium_20150105_27981
